L-proline degradation into L-glutamate in Tepidibacillus decaturensis

Class: Amino-acid degradation. Proteins placed by automatic annotation (unreviewed entries).

Sub-pathway: L-glutamate from L-proline
Step 1 of 2: proline dehydrogenase (EC 1.5.5.2). Genes: U473_00185 (A0A135L192)
  L-proline + a quinone = (S)-1-pyrroline-5-carboxylate + a quinol + H(+) [RHEA:23784]
